One subsystem of EMBL GEMs Devriesea agamarum IMP2, a genome-scale metabolic model of Devriesea agamarum IMP2: 62 reactions and 46 genes.
The model file names no subsystems; reactions are grouped by the subsystem or pathway that their identifiers have in BiGG, VMH, KEGG or MetaCyc, so a group may be only a fragment of its pathway.

reaction | equation | compartment | EC | gene rule | PMID
5-dehydro-D-gluconate reductase | 5-Dehydro-D-gluconate + H+ + Nicotinamide adenine dinucleotide phosphate - reduced <=> D-Gluconate + Nicotinamide adenine dinucleotide phosphate | cytosol | 1.1.1.69 | WP_084252793.1 | -
Gluconokinase | ATP + D-Gluconate => 6-Phospho-D-gluconate + ADP + H+ | cytosol | 2.7.1.12 | WP_058235099.1 | -
N-Acetylneuraminate lyase | N-Acetylneuraminate => N-Acetyl-D-mannosamine + Pyruvate | cytosol | 4.1.3.3 | WP_058235857.1 | -
N-acetyl-D-mannosamine kinase | N-Acetyl-D-mannosamine + ATP => N-Acetyl-D-mannosamine 6-phosphate + ADP + H+ | cytosol | 2.7.1.60 | - | -
N-acetylmannosamine 6-phosphate epimerase | N-Acetyl-D-mannosamine 6-phosphate <=> N-Acetyl-D-glucosamine 6-phosphate | cytosol | 5.1.3.9 | WP_058234857.1 | -
N-acetylglucosamine-6-phosphate deacetylase | N-Acetyl-D-glucosamine 6-phosphate + H2O => Acetate + D-Glucosamine 6-phosphate | cytosol | 3.5.1.25 | WP_084252720.1 | -
Arginine deiminase | L-Arginine + H2O => L-Citrulline + Ammonium | cytosol | 3.5.3.6 | WP_058234976.1 or WP_058235254.1 | -
L-ascorbate 6-phosphate lactonase | L-ascorbate-6-phosphate + H2O => 3-keto-L-gulonate-6-phosphate + H+ | cytosol | 3.1.1.- | - | -
3-keto-L-gulonate 6-phosphate decarboxylase | 3-keto-L-gulonate-6-phosphate + H+ => CO2 + L-Xylulose 5-phosphate | cytosol | 4.1.1.85 | WP_058235277.1 | -
L-xylulose 5-phosphate 3-epimerase | L-Xylulose 5-phosphate => L-Ribulose 5-phosphate | cytosol | 5.1.3.22 | WP_058235278.1 | -
L-ribulose-phosphate 4-epimerase | L-Ribulose 5-phosphate <=> D-Xylulose 5-phosphate | cytosol | 5.1.3.4 | WP_058235279.1 | -
6-phospho-beta-glucosidase | H2O + 6pgg c => D-Glucose 6-phosphate + D-Glucose | cytosol | - | WP_058235173.1 | -
Phosphoglucomutase | D-Glucose 1-phosphate <=> D-Glucose 6-phosphate | cytosol | 5.4.2.5 | WP_058234911.1 or WP_084253173.1 | -
Alpha,alpha-trehalose-phosphate synthase (UDP-forming) | D-Glucose 6-phosphate + UDPglucose => H+ + Alpha,alpha'-Trehalose 6-phosphate + UDP | cytosol | 2.4.1.15 | WP_084252725.1 | -
Trehalose-6-phosphate hydrolase | H2O + Alpha,alpha'-Trehalose 6-phosphate => D-Glucose 6-phosphate + D-Glucose | cytosol | 3.2.1.93 | WP_084253091.1 | -
Deoxyribokinase | ATP + Deoxyribose => 2-Deoxy-D-ribose 5-phosphate + ADP + H+ | cytosol | 2.7.1.15 | WP_084252707.1 | -
Deoxyribose-phosphate aldolase | 2-Deoxy-D-ribose 5-phosphate => Acetaldehyde + Glyceraldehyde 3-phosphate | cytosol | 4.1.2.4 | WP_058234689.1 | -
Aldehyde dehydrogenase (acetaldehyde, NAD) | Acetaldehyde + H2O + Nicotinamide adenine dinucleotide => Acetate + 2 H+ + Nicotinamide adenine dinucleotide - reduced | cytosol | 1.2.1.5 | WP_084252958.1 | -
Fatty acid oxidation (Butanoyl-CoA ) | Butanoyl-CoA + Flavin adenine dinucleotide oxidized + H2O + Nicotinamide adenine dinucleotide => Acetoacetyl-CoA + Flavin adenine dinucleotide reduced + H+ + Nicotinamide adenine dinucleotide - reduced | cytosol | - | - | -
Fructose-1-phosphate kinase | ATP + D-Fructose 1-phosphate => ADP + D-Fructose 1,6-bisphosphate + H+ | cytosol | 2.7.1.56 | WP_058235547.1 | -
A-galactosidase (melibiose) | H2O + Melibiose => D-Galactose + D-Glucose | cytosol | 3.2.1.22 | WP_058234901.1 | -
Galactokinase | ATP + D-Galactose <=> ADP + Alpha-D-Galactose 1-phosphate + H+ | cytosol | 2.7.1.6 | WP_058235257.1 or WP_084252981.1 | -
UDPglucose--hexose-1-phosphate uridylyltransferase | Alpha-D-Galactose 1-phosphate + UDPglucose <=> D-Glucose 1-phosphate + UDPgalactose | cytosol | 2.7.7.12 | - | -
UDPglucose 4-epimerase | UDPglucose <=> UDPgalactose | cytosol | 5.1.3.2 | WP_058234497.1 or WP_058235744.1 | -
Hydroxypyruvate reductase (NADH) | H+ + Hydroxypyruvate + Nicotinamide adenine dinucleotide - reduced => (R)-Glycerate + Nicotinamide adenine dinucleotide | cytosol | 1.1.1.81 | WP_058234706.1 | -
Ketoinositol reductase | Myo-Inositol + Nicotinamide adenine dinucleotide phosphate <=> H+ + Nicotinamide adenine dinucleotide phosphate - reduced + 2-Inosose | cytosol | - | WP_058235130.1 or WP_084252818.1 | -
B-galactosidase | H2O + Lactose => D-Galactose + D-Glucose | cytosol | 3.2.1.23 | WP_058234621.1 | -
Lactaldehyde dehydrogenase | H2O + L-Lactaldehyde + Nicotinamide adenine dinucleotide => 2 H+ + L-Lactate + Nicotinamide adenine dinucleotide - reduced | cytosol | 1.2.1.22 | - | -
Lacaldehyde reductase (S-propane-1,2-diol forming) | H+ + L-Lactaldehyde + Nicotinamide adenine dinucleotide - reduced <=> (S)-Propane-1,2-diol + Nicotinamide adenine dinucleotide | cytosol | 1.1.1.77 | WP_084252958.1 | -
Methylmalonyl-CoA mutase | Succinyl-CoA => (R)-Methylmalonyl-CoA | cytosol | 5.4.99.2 | WP_058235225.1 | -
Methylmalonyl-CoA epimerase | (R)-Methylmalonyl-CoA <=> (S)-Methylmalonyl-CoA | cytosol | 5.1.99.1 | - | -
2-Oxobutanoate formate lyase | 2-Oxobutanoate + Coenzyme A => Formate + Propanoyl-CoA | cytosol | 2.3.1.54 | WP_058234646.1 or (WP_058234646.1 and WP_058235814.1) | -
Pyruvate synthase | 2-Oxobutanoate + Coenzyme A + Ferredoxin (oxidized form 4:2) <=> CO2 + H+ + Propanoyl-CoA + Ferredoxin (reduced form 4:2) | cytosol | - | - | -
3-methyl-2-oxopentanoate dehydrogenase (ferredoxin) | (S)-3-Methyl-2-oxopentanoate + Coenzyme A + Ferredoxin (oxidized form 4:2) <=> CO2 + H+ + 2-Methylbutanoyl-CoA + Ferredoxin (reduced form 4:2) | cytosol | - | - | -
Phosphoglycolate phosphatase | 2-Phosphoglycolate + H2O => Glycolate + Phosphate | cytosol | 3.1.3.18 | WP_084252787.1 | -
Phosphomannomutase | D-Mannose 1-phosphate <=> D-Mannose 6-phosphate | cytosol | 5.4.2.8 | WP_058234690.1 or WP_058235370.1 or WP_058235625.1 | -
Mannose-6-phosphate isomerase | D-Mannose 6-phosphate <=> D-Fructose 6-phosphate | cytosol | 5.3.1.8 | WP_058235194.1 | -
Mannose 6-phosphate phosphatase | H2O + D-Mannose 6-phosphate => D-Mannose + Phosphate | cytosol | - | WP_058233854.1 | -
Hexokinase (D-mannose:ATP) | ATP + D-Mannose => ADP + H+ + D-Mannose 6-phosphate | cytosol | 2.7.1.7 | WP_084252860.1 | -
Propanal:ferredoxin oxidoreductase | H2O + Propanal + Ferredoxin (oxidized form 4:2) => 3 H+ + Propionate (n-C3:0) + Ferredoxin (reduced form 4:2) | cytosol | - | - | -
Ribokinase | ATP + D-Ribose => ADP + H+ + Alpha-D-Ribose 5-phosphate | cytosol | 2.7.1.15 | WP_084252707.1 or WP_084252950.1 | -
Sucrose hydrolyzing enzyme | H2O + Sucrose => D-Fructose + D-Glucose | cytosol | 3.2.1.48 | - | -
Hexokinase (D-fructose:ATP) | ATP + D-Fructose => ADP + D-Fructose 6-phosphate + H+ | cytosol | 2.7.1.4 | WP_058235382.1 or WP_084252860.1 | -
Xylose isomerase | D-Xylose <=> D-Xylulose | cytosol | 5.3.1.5 | - | -
Xylulokinase | ATP + D-Xylulose => ADP + H+ + D-Xylulose 5-phosphate | cytosol | 2.7.1.17 | WP_058235131.1 | -
Amylomaltase (maltotriose) | Maltose + Maltotriose => D-Glucose + Maltotetraose | cytosol | 2.4.1.25 | WP_058233825.1 | -
Amylomaltase (maltotetraose) | Maltose + Maltotetraose => D-Glucose + Maltopentaose | cytosol | 2.4.1.25 | WP_058233825.1 | -
Amylomaltase (maltopentaose) | Maltose + Maltopentaose => D-Glucose + Maltohexaose | cytosol | 2.4.1.25 | WP_058233825.1 | -
Amylomaltase (maltohexaose) | Maltose + Maltohexaose => D-Glucose + Maltoheptaose | cytosol | 2.4.1.25 | WP_058233825.1 | -
Maltooligosyltrehalose synthase (maltoheptaose) | Maltoheptaose => Maltopentaosyltrehalose | cytosol | - | - | -
Maltooligosyltrehalose trehalohydrolase (maltopentaosyltrehalose) | H2O + Maltopentaosyltrehalose => Maltopentaose + Trehalose | cytosol | - | WP_058233868.1 | -
Maltooligosyltrehalose synthase (maltopentaose) | Maltopentaose => Maltotriosyltrehalose | cytosol | - | - | -
Maltooligosyltrehalose trehalohydrolase (maltotriosyltrehalose) | H2O + Maltotriosyltrehalose => Maltotriose + Trehalose | cytosol | - | WP_058233868.1 | -
Maltodextrin glucosidase (maltotriose) | H2O + Maltotriose => D-Glucose + Maltose | cytosol | 3.2.1.20 | WP_084252948.1 | -
Maltose trehalose isomerase | Trehalose <=> Maltose | cytosol | 5.4.99.16 | WP_058234614.1 | -
Maltooligosyltrehalose synthase (maltohexaose) | Maltohexaose => Maltotetraosyltrehalose | cytosol | - | - | -
Maltooligosyltrehalose trehalohydrolase (maltotetraosyltrehalose) | H2O + Maltotetraosyltrehalose => Maltotetraose + Trehalose | cytosol | - | WP_058233868.1 | -
Maltodextrin glucosidase (maltotetraose) | H2O + Maltotetraose => D-Glucose + Maltotriose | cytosol | - | WP_084252948.1 | -
Maltooligosyltrehalose synthase (maltotetraose) | Maltotetraose => Maltosyltrehalose | cytosol | - | - | -
Maltooligosyltrehalose trehalohydrolase (maltosyltrehalose) | H2O + Maltosyltrehalose => Maltose + Trehalose | cytosol | - | WP_058233868.1 | -
Glycerol-3-phosphatase | Glycerol 3-phosphate + H2O => Glycerol + Phosphate | cytosol | 3.1.3.21 | WP_084253173.1 | -
Glycerol kinase | ATP + Glycerol => ADP + Glycerol 3-phosphate + H+ | cytosol | 2.7.1.30 | WP_058235128.1 | -

Subsystem: Alternate Carbon Metabolism